Organism: Eucalyptus grandis
Source: MapMan bin assignment (PLAZA 5.0)

Genes assigned to this bin (1):
- LOC104453884 (germinal center kinase 1)

MapMan bin: Multi-process regulation > RAM (Regulation of Ace2 and Morphogenesis) signalling > protein kinase component (SIK1)
Identifier: 27.12.3
Parent bin: Multi-process regulation > RAM (Regulation of Ace2 and Morphogenesis) signalling
